Galactose metabolism in Dyadobacter flavalbus

Class: Carbohydrate metabolism. Proteins placed by automatic annotation (unreviewed entries).

Member: UDP-glucose 4-epimerase (EC 5.1.3.2). Genes: galE (FEM33_01405, A0A5M8R1U9)
  UDP-alpha-D-glucose = UDP-alpha-D-galactose [RHEA:22168]
